Organism: Breoghania corrubedonensis. Proteins placed by automatic annotation (unreviewed entries).

Member: L-erythrulose-1-phosphate isomerase (EC 5.3.1.33). Genes: tpiA (C8N35_103343, A0A2T5VBN7)
  L-erythrulose 1-phosphate = D-erythrulose 4-phosphate [RHEA:49588]

Pathway: erythritol degradation (carbohydrate metabolism) in Breoghania corrubedonensis.
